Pathway: Sulfur relay system - Intestinibacillus sp. NTUH-41-i26
KEGG pathway int04122
Organism: Intestinibacillus sp. NTUH-41-i26 (Prokaryotes > Bacteria > Clostridia > Intestinibacillus)
The steps and any description are KEGG's general ones. This genome's genes are matched to them by orthology.
Class: Genetic Information Processing > Folding, sorting and degradation

Ubiquitin and ubiquitin-like proteins (Ubls) are signalling messengers that control many cellular functions, such as cell proliferation, apoptosis, and DNA repair. It is suggested that Ub-protein modification evolved from prokaryotic sulfurtransfer systems. Molybdenum cofactor (Moco) and thiamin are sulfur-containing cofactors whose biosynthesis includes a key sulfur transfer step that uses unique sulfur carrier proteins, MoaD and ThiS. Ubiquitin, MoaD, and ThiS are all structurally related proteins whose C-termini are activated through adenylation by homologous E1-like enzymes. s2T biosynthesis may share similar chemistry with Moco and thiamin synthesis. In Saccharomyces cerevisiae, Urm1 and Uba4 function as part of a ubl protein conjugation system, though they have sequence homology to bacterial sulfur-transfer enzymes and the ability to function in sulfur transfer.

Interactions and regulation (reference wiring, genes placed by orthology)
* RX717_14785 [iscS]/RX717_00740 [iscS] activates RX717_07470 [tusA].
* RX717_14785 [iscS]/RX717_00740 [iscS] activates thiI.
* thiI binds thiF.
* thiS activates thiF.

Genes
* RX717_14785: cysteine desulfurase family protein [K04487; EC 2.8.1.7]
* RX717_00740: aminotransferase class V-fold PLP-dependent enzyme [K04487; EC 2.8.1.7]
* RX717_07470: sulfurtransferase TusA family protein [K04085; EC 2.8.1.-]
* mnmA (RX717_15185): tRNA 2-thiouridine(34) synthase MnmA [K00566; EC 2.8.1.13]
* moaA (RX717_07435): GTP 3',8-cyclase MoaA [K03639; EC 4.1.99.22]
* moaC (RX717_07440): cyclic pyranopterin monophosphate synthase MoaC [K03637; EC 4.6.1.17]
* RX717_07430: molybdopterin-binding protein [K03831; EC 2.7.7.75]
* thiI (RX717_14770): tRNA uracil 4-sulfurtransferase ThiI [K03151; EC 2.8.1.4]
* thiS (RX717_02935): sulfur carrier protein ThiS [K03154]
* thiF (RX717_02930): sulfur carrier protein ThiS adenylyltransferase ThiF [K03148; EC 2.7.7.73]
